Organism: Roseateles chitinivorans. Proteins placed by automatic annotation (unreviewed entries).

Sub-pathway: D-ribose 5-phosphate from D-ribulose 5-phosphate (non-oxidative stage)
Step 1 of 1: ribose-5-phosphate isomerase (EC 5.3.1.6). Genes: rpiA (CS062_01875, A0A2G9CEU3)
  aldehydo-D-ribose 5-phosphate = D-ribulose 5-phosphate [RHEA:14657]

Sub-pathway: D-glyceraldehyde 3-phosphate and beta-D-fructose 6-phosphate from D-ribose 5-phosphate and D-xylulose 5-phosphate (non-oxidative stage)
Step 2 of 3: transaldolase (EC 2.2.1.2). Genes: tal (CS062_03400, A0A2G9CE70)
  D-sedoheptulose 7-phosphate + D-glyceraldehyde 3-phosphate = D-erythrose 4-phosphate + beta-D-fructose 6-phosphate [RHEA:17053]

Sub-pathway: D-ribulose 5-phosphate from D-glucose 6-phosphate (oxidative stage)
Step 1 of 3: glucose-6-phosphate dehydrogenase (NADP(+)) (EC 1.1.1.49); glucose-6-phosphate dehydrogenase [NAD(P)(+)] (EC 1.1.1.363). Genes: zwf (CS062_03395, A0A2G9CE03)
  D-glucose 6-phosphate + NADP(+) = 6-phospho-D-glucono-1,5-lactone + NADPH + H(+) [RHEA:15841]

Pathway: pentose phosphate pathway (carbohydrate degradation) in Roseateles chitinivorans.
